# IRX5
Organism: Homo sapiens
Evidence: text mining, prediction, high-throughput screens or automatic expansion of pathway diagrams; not curated as such by hand
Identifier: P78411
Protein name: Iroquois-class homeodomain protein IRX-5

Text-mined or predicted regulation:
Transcription factors without a cited paper, each regulates transcription of IRX5: CTBP2, SUZ12 [ENCODE-proximal]; CTCF, E2F1, EGR1, FOS, ZNF263 [PAZAR, DoRothEA confidence D]; MBD2 [ReMap, DoRothEA confidence D]